model_violacein_o2 (27410/group-assignment-2021-group_1_vibrio_natriegens_2021): Membrane Metabolism
Organism: Vibrio natriegens NBRC 15636 = ATCC 14048 = DSM 759
9 reactions and 3 genes.
The model file names no subsystems; reactions are grouped by the subsystem or pathway that their identifiers have in BiGG, VMH, KEGG or MetaCyc, so a group may be only a fragment of its pathway.

- 3 H+ + (S)-Methylmalonyl-CoA + 2 NADPH + Arachidic acid -> CO2 + CoA + H2O + 2 NADP+ + Methyl behenic acid in the cytosol. FASm220, encoded by WP_020334803.1.
- 3 H+ + (S)-Methylmalonyl-CoA + 2 NADPH + Methyl behenic acid -> CO2 + CoA + H2O + 2 NADP+ + Dimethyl lignoceric acid in the cytosol. FASm240, encoded by WP_020334803.1.
- 3 H+ + (S)-Methylmalonyl-CoA + 2 NADPH + Dimethyl lignoceric acid -> CO2 + CoA + H2O + 2 NADP+ + Tri-methyl hexacosanoate in the cytosol. FASm260, encoded by WP_020334803.1.
- 3 H+ + (S)-Methylmalonyl-CoA + 2 NADPH + Tri-methyl hexacosanoate -> CO2 + CoA + H2O + 2 NADP+ + Tetra-methyl octacosanoate in the cytosol. FASm280, encoded by WP_020334803.1.
- 2 H+ + 2 Tetra-methyl octacosanoate + Phthiocerol A -> 2 H2O + Phthiocerol dimycocerosate A (Mtb) in the cytosol. PDIMAS, encoded by WP_020334968.1.
- 14 H+ + 2 Malonyl-CoA + 2 (S)-Methylmalonyl-CoA + 10 NADPH + Eicosanoyl-ACP (n-C20:0) -> 2 CO2 + 4 CoA + 5 H2O + 10 NADP+ + Phthiocerol precursor bound ACP in the cytosol. PREPTHS, encoded by WP_020335435.1.
- H2O + Phthiocerol precursor bound ACP -> Acyl carrier protein + H+ + Phthiocerol precursor in the cytosol. PREPHACPH, no gene assigned.
- H+ + Phthiocerol precursor -> CO2 + Phthiodolone in the cytosol. PHTHDLS, no gene assigned.
- S-Adenosyl-L-methionine + NADPH + Phthiodolone -> S-Adenosyl-L-homocysteine + NADP+ + Phthiocerol A in the cytosol. PHTHS, no gene assigned.